A KEGG organism pathway
Organism: Halichoeres trimaculatus (threespot wrasse) (Eukaryotes > Animals > Fishes > other Teleostei)
Derived from the reference map by orthology, which does not show that the pathway is active here.
Only part of this genome's gene assignments is listed here.

Interactions and regulation (reference wiring, genes placed by orthology)
- atm phosphorylates 141785573 [BRCA1].
- 141785573 [BRCA1] binds brip1, bard1, palb2 and abraxas1.
- 141785573 [BRCA1] is linked to brca2 and sem1 (relation type not given).
- brip1 binds topbp1.
- brca2 binds sem1.
- palb2 binds brca2.
- rad50 binds mre11a.
- rad50 is linked to nbn (relation type not given).
- babam1 binds babam2, brcc3 and abraxas1.
- babam1 is linked to uimc1 (relation type not given).

Genes
- pnpt1 (141795581): polyribonucleotide nucleotidyltransferase [K00962; EC 2.7.7.8]
- cdk1 (141794972): cyclin-dependent kinase 1 [K02087; EC 2.7.11.22, 2.7.11.23]
- cdk2 (141793133): cyclin-dependent kinase 2 [K02206; EC 2.7.11.22]
- mcm5 (141809760): DNA replication licensing factor MCM5 [K02209; EC 5.6.2.3]
- mcm7 (141794001): DNA replication licensing factor MCM7 [K02210; EC 5.6.2.3]
- mcm4 (141804920): DNA replication licensing factor MCM4 [K02212; EC 5.6.2.3]
- chek1 (141791343): serine/threonine-protein kinase CHEK1 [K02216; EC 2.7.11.1]
- pold1 (141809807): DNA polymerase delta subunit 1 [K02327; EC 2.7.7.7]
- pold2 (141790377): DNA polymerase delta subunit 2 [K02328]
- mcm2 (141784087): DNA replication licensing factor MCM2 [K02540; EC 5.6.2.3]
- mcm3 (141802388): DNA replication licensing factor MCM3 [K02541; EC 5.6.2.3]
- mcm6 (141803794): DNA replication licensing factor MCM6 [K02542; EC 5.6.2.3]
- rad1 (141805551): cell cycle checkpoint protein [K02830; EC 3.1.11.2]
- ssbp1 (141810622): single-strand DNA-binding protein [K03111]
- top3b (141790334): DNA topoisomerase III [K03165; EC 5.6.2.1]
- top3a (141809024): DNA topoisomerase III [K03165; EC 5.6.2.1]
- pold3 (141804391): DNA polymerase delta subunit 3 [K03504]
- pold4 (141808589): DNA polymerase delta subunit 4 [K03505]
- tp53 (141784378): tumor protein p53 [K04451]
- rad51 (141801681): DNA repair protein RAD51 [K04482]
- atm (141797482): serine-protein kinase ATM [K04728; EC 2.7.11.1]
- atr (141806213): serine/threonine-protein kinase ATR [K06640; EC 2.7.11.1]
- chek2 (141790689): serine/threonine-protein kinase CHEK2 [K06641; EC 2.7.11.1]
- rad17 (141790977): cell cycle checkpoint protein [K06662]
- 141792271: replication factor A1 [K07466]
- rpa1 (141797799): replication factor A1 [K07466]
- mlh1 (141794760): DNA mismatch repair protein MLH1 [K08734]
- msh6 (141794751): DNA mismatch repair protein MSH6 [K08737]
- brca2 (141797768): breast cancer 2 susceptibility protein [K08775]
- mus81 (141811037): crossover junction endonuclease MUS81 [K08991; EC 3.1.22.-]
- slx4 (141803949): structure-specific endonuclease subunit SLX4 (BTB/POZ domain-containing protein 12) [K10484]
- ube2na (141796688): ubiquitin-conjugating enzyme E2 N [K10580; EC 2.3.2.23]
- ube2nb (141810786): ubiquitin-conjugating enzyme E2 N [K10580; EC 2.3.2.23]
- herc2 (141789385): E3 ubiquitin-protein ligase HERC2 [K10595; EC 2.3.2.26]
- 141785573: breast cancer type 1 susceptibility protein [K10605; EC 2.3.2.27]
- rad18 (141788705): E3 ubiquitin-protein ligase RAD18 [K10627; EC 2.3.2.27]
- bard1 (141807935): BRCA1-associated RING domain protein 1 [K10683]
- 141797935: ubiquitin-conjugating enzyme E2 variant [K10704]
- ube2v1 (141799090): ubiquitin-conjugating enzyme E2 variant [K10704]
- ube2v2 (141804308): ubiquitin-conjugating enzyme E2 variant [K10704]
- topbp1 (141807559): topoisomerase (DNA) II binding protein 1 [K10728]
- rpa3 (141803139): replication factor A3 [K10740]
- dna2 (141787589): DNA replication ATP-dependent helicase/nuclease Dna2 [K10742; EC 5.6.2.3, 3.1.-.-]
- lig1 (141804745): DNA ligase 1 [K10747; EC 6.5.1.1, 6.5.1.6, 6.5.1.7]
- mre11a (141797753): double-strand break repair protein MRE11 [K10865]
- rad50 (141791974): DNA repair protein RAD50 [K10866; EC 3.6.-.-]
- nbn (141800386): nibrin [K10867]
- rad51c (141799367): RAD51-like protein 2 [K10870]
- rad51d (141791604): RAD51-like protein 3 [K10871]
- rad54l (141789049): DNA repair and recombination protein RAD54 and RAD54-like protein [K10875; EC 5.6.2.-]
- rad54b (141800883): DNA repair and recombination protein RAD54B [K10877; EC 5.6.2.-]
- xrcc2 (141807261): DNA-repair protein XRCC2 [K10879]
- xrcc3 (141801983): DNA-repair protein XRCC3 [K10880]
- sem1 (141803073): 26 proteasome complex subunit DSS1 [K10881]
- palb2 (141802224): partner and localizer of BRCA2 [K10897]
- blm (141796116): bloom syndrome protein [K10901; EC 5.6.2.4]
- recql5 (141810021): ATP-dependent DNA helicase Q5 [K10902; EC 5.6.2.4]
- hus1 (141807372): HUS1 checkpoint protein [K10903]
- atrip (141791391): ATR interacting protein [K10905]
- rmi1 (141790002): RecQ-mediated genome instability protein 1 [K10990]
- rad9a (141793220): cell cycle checkpoint control protein RAD9A [K10994; EC 3.1.11.2]
- 141784519: histone H2A-like [K11251]
- 141806344: histone H2A [K11251]
- 141806370: histone H2A [K11251]
- 141806426: histone H2A [K11251]
- pds5b (141791455): sister chromatid cohesion protein PDS5 [K11267]
- pds5a (141805640): sister chromatid cohesion protein PDS5 [K11267]
- h1-0 (141784733): histone H1.0 [K11275]
- 141785987: histone H1-like [K11275]
- 141791987: histone H1-like [K11275]
- 141792051: histone H1.4-like [K11275]
- 141805934: histone H1-like isoform X1 [K11275]
- 141805991: histone H1-like [K11275]
- 141806056: histone H1-like [K11275]
- 141806085: histone H1-like [K11275]
- 141806144: histone H1-like [K11275]
- 141807977: histone H1-like [K11275]
- 141809710: histone H1-like [K11275]
- 141810762: uncharacterized protein LOC141810762 [K11275]
- brcc3 (141805695): BRCA1/BRCA2-containing complex subunit 3 [K11864; EC 3.4.19.-]
- babam2 (141806432): BRCA1-A complex subunit BRE [K12173]
- pif1 (141804451): ATP-dependent DNA helicase PIF1 [K15255; EC 5.6.2.3]
- gen1 (141801534): holliday junction resolvase GEN1/YEN1 [K15338; EC 3.1.-.-]
- brip1 (141798201): fanconi anemia group J protein [K15362; EC 5.6.2.3]
- rmi2 (141809568): RecQ-mediated genome instability protein 2 [K15365]
- pias4a (141789120): E3 SUMO-protein ligase PIAS4 [K16065; EC 2.3.2.27]
- abraxas1 (141805427): BRCA1-A complex subunit Abraxas [K20774]
- uimc1 (141792146): BRCA1-A complex subunit RAP80 [K20775]
- babam1 (141788533): BRISC and BRCA1-A complex member 1 [K20776]
- mdc1 (141801284): mediator of DNA damage checkpoint protein 1 [K20780]
- tp53bp1 (141787416): tumor suppressor p53-binding protein 1 [K20915]
- nsmce2 (141800950): E3 SUMO-protein ligase NSE2 [K22756; EC 2.3.2.-]
- fignl1 (141794660): fidgetin-like protein 1 [K22766; EC 5.6.2.-]
- smc5 (141800014): structural maintenance of chromosomes protein 5 [K22803]
- nsmce1 (141810199): non-structural maintenance of chromosomes element 1 [K22817; EC 2.3.2.27]
- ndnl2 (141799388): non-structural maintenance of chromosomes element 3 [K22823]
- nsmce4a (141795153): non-structural maintenance of chromosomes element 4 [K22825]
- zswim7 (141792063): zinc finger SWIM domain-containing protein 7 [K25770]

This pathway is Homologous recombination - Halichoeres trimaculatus (threespot wrasse).
KEGG pathway htc03440
Class: Genetic Information Processing > Replication and repair

Homologous recombination (HR) is essential for the accurate repair of DNA double-strand breaks (DSBs), potentially lethal lesions. HR takes place in the late S-G2 phase of the cell cycle and involves the generation of a single-stranded region of DNA, followed by strand invasion, formation of a Holliday junction, DNA synthesis using the intact strand as a template, branch migration and resolution. It is investigated that RecA/Rad51 family proteins play a central role. The breast cancer susceptibility protein Brca2 and the RecQ helicase BLM (Bloom syndrome mutated) are tumor suppressors that maintain genome integrity, at least in part, through HR.
